Tetrahydrofolate interconversion in Calyptomena viridis

Class: One-carbon metabolism. Proteins placed by automatic annotation (unreviewed entries).

Member: glycine hydroxymethyltransferase (EC 2.1.2.1). Genes: Shmt1 (CALVIR_R11663, A0A851BYE8)
  (6R)-5,10-methylene-5,6,7,8-tetrahydrofolate + glycine + H2O = (6S)-5,6,7,8-tetrahydrofolate + L-serine [RHEA:15481]
Member: methylenetetrahydrofolate reductase (NADPH) (EC 1.5.1.53); methylenetetrahydrofolate reductase [NAD(P)H] (EC 1.5.1.20). Genes: Mthfr (CALVIR_R03210, A0A851CFD7)
  (6S)-5-methyl-5,6,7,8-tetrahydrofolate + NADP(+) = (6R)-5,10-methylene-5,6,7,8-tetrahydrofolate + NADPH + H(+) [RHEA:19817]
Member: methenyltetrahydrofolate cyclohydrolase (EC 3.5.4.9); formate--tetrahydrofolate ligase (EC 6.3.4.3). Genes: Mthfd1 (CALVIR_R10409, A0A851CUU1)
  (6R)-5,10-methenyltetrahydrofolate + H2O = (6R)-10-formyltetrahydrofolate + H(+) [RHEA:23700]
  (6S)-5,6,7,8-tetrahydrofolate + formate + ATP = (6R)-10-formyltetrahydrofolate + ADP + phosphate [RHEA:20221]
Other members. Genes: Shmt2 (CALVIR_R06400, A0A851CGC3)
